Glycerophospholipid metabolism in Streptomyces yeochonensis CN732
Subsystem of EMBL GEMs Streptomyces yeochonensis CN732, a genome-scale metabolic model of Streptomyces yeochonensis CN732. It holds 75 reactions and 18 genes.
The model file names no subsystems; reactions are grouped by the subsystem or pathway that their identifiers have in BiGG, VMH, KEGG or MetaCyc, so a group may be only a fragment of its pathway.

reaction | equation | compartment | EC | gene rule | PMID
2AGPEAT120: 2-acyl-glycerophospho-ethanolamine acyltransferase (n-C12:0) | 2-Acyl-sn-glycero-3-phosphoethanolamine (n-C12:0) + ATP + Dodecanoate (n-C12:0) => AMP + Phosphatidylethanolamine (didodecanoyl, n-C12:0) + Diphosphate | cytosol | - | WP_078901067.1 | -
2AGPEAT140: 2-acyl-glycerophospho-ethanolamine acyltransferase (n-C14:0) | 2-Acyl-sn-glycero-3-phosphoethanolamine (n-C14:0) + ATP + Tetradecanoate (n-C14:0) => AMP + Phosphatidylethanolamine (ditetradecanoyl, n-C14:0) + Diphosphate | cytosol | - | WP_078901067.1 | -
2AGPEAT141: 2-acyl-glycerophospho-ethanolamine acyltransferase (n-C14:1) | 2-Acyl-sn-glycero-3-phosphoethanolamine (n-C14:1) + ATP + Tetradecenoate (n-C14:1) => AMP + Phosphatidylethanolamine (ditetradec-7-enoyl, n-C14:1) + Diphosphate | cytosol | - | WP_078901067.1 | -
LPLIPAL2E161: Lysophospholipase L2 (2-acylglycerophosphoethanolamine, n-C16:1) | 2-Acyl-sn-glycero-3-phosphoethanolamine (n-C16:1) + H2O => Sn-Glycero-3-phosphoethanolamine + H+ + Hexadecenoate (n-C16:1) | cytosol | - | - | -
GPDDA2: Glycerophosphodiester phosphodiesterase (Glycerophosphoethanolamine) | Sn-Glycero-3-phosphoethanolamine + H2O => Ethanolamine + Glycerol 3-phosphate + H+ | cytosol | 3.1.4.46 | WP_037913765.1 or WP_051951159.1 or WP_051951560.1 | -
G3PAT160: Glycerol-3-phosphate acyltransferase (C16:0) | Glycerol 3-phosphate + Palmitoyl-ACP (n-C16:0ACP) => 1-hexadecanoyl-sn-glycerol 3-phosphate + Acyl carrier protein | cytosol | 2.3.1.15 | - | -
AGPAT160: 1-hexadecanoyl-sn-glycerol 3-phosphate O-acyltransferase (n-C16:0) | 1-hexadecanoyl-sn-glycerol 3-phosphate + Palmitoyl-ACP (n-C16:0ACP) => Acyl carrier protein + 1,2-dihexadecanoyl-sn-glycerol 3-phosphate | cytosol | 2.3.1.51 | WP_037908039.1 or WP_037914464.1 | -
DASYN160: CDP-diacylglycerol synthetase (n-C16:0) | CTP + H+ + 1,2-dihexadecanoyl-sn-glycerol 3-phosphate => CDP-1,2-dihexadecanoylglycerol + Diphosphate | cytosol | 2.7.7.41 | WP_037913754.1 | -
CDPPT160 | CDP-1,2-dihexadecanoylglycerol + Myo-Inositol => CMP + H+ + Phosphatidyl 1D myo inositol | cytosol | - | WP_078901689.1 | -
PGSA160: Phosphatidylglycerol synthase (n-C16:0) | CDP-1,2-dihexadecanoylglycerol + Glycerol 3-phosphate => CMP + H+ + Phosphatidylglycerophosphate (dihexadecanoyl, n-C16:0) | cytosol | 2.7.8.5 | WP_037914942.1 or WP_037917581.1 | -
PGPP160: Phosphatidylglycerol phosphate phosphatase (n-C16:0) | H2O + Phosphatidylglycerophosphate (dihexadecanoyl, n-C16:0) => Phosphatidylglycerol (dihexadecanoyl, n-C16:0) + Phosphate | cytosol | 3.1.3.27 | WP_078901610.1 | -
PAPA160: Phosphatidate phosphatase (n-C16:0) | H2O + 1,2-dihexadecanoyl-sn-glycerol 3-phosphate => 1,2-Diacyl-sn-glycerol (dihexadecanoyl, n-C16:0) + Phosphate | cytosol | 3.1.3.4 | WP_037909085.1 or WP_078901610.1 | -
DAGK160: Diacylglycerol kinase (n-C16:0) | 1,2-Diacyl-sn-glycerol (dihexadecanoyl, n-C16:0) + ATP => ADP + H+ + 1,2-dihexadecanoyl-sn-glycerol 3-phosphate | cytosol | 2.7.1.107 | WP_037913062.1 or WP_078901602.1 | -
G3PAT161: Glycerol-3-phosphate acyltransferase (C16:1) | Glycerol 3-phosphate + Cis-hexadec-9-enoyl-[acyl-carrier protein] (n-C16:1) => 1-hexadec-9-enoyl-sn-glycerol 3-phosphate + Acyl carrier protein | cytosol | 2.3.1.15 | - | -
AGPAT161: 1-hexadec-7-enoyl-sn-glycerol 3-phosphate O-acyltransferase (n-C16:1) | 1-hexadec-9-enoyl-sn-glycerol 3-phosphate + Cis-hexadec-9-enoyl-[acyl-carrier protein] (n-C16:1) => Acyl carrier protein + 1,2-dihexadec-9-enoyl-sn-glycerol 3-phosphate | cytosol | 2.3.1.51 | WP_037908039.1 | -
DASYN161: CDP-diacylglycerol synthetase (n-C16:1) | CTP + H+ + 1,2-dihexadec-9-enoyl-sn-glycerol 3-phosphate => CDP-1,2-dihexadec-9-enoylglycerol + Diphosphate | cytosol | 2.7.7.41 | - | -
PGSA161: Phosphatidylglycerol synthase (n-C16:1) | CDP-1,2-dihexadec-9-enoylglycerol + Glycerol 3-phosphate => CMP + H+ + Phosphatidylglycerophosphate (dihexadec-9-enoyl, n-C16:1) | cytosol | 2.7.8.5 | - | -
PGPP161: Phosphatidylglycerol phosphate phosphatase (n-C16:1) | H2O + Phosphatidylglycerophosphate (dihexadec-9-enoyl, n-C16:1) => Phosphatidylglycerol (dihexadec-9-enoyl, n-C16:1) + Phosphate | cytosol | 3.1.3.27 | WP_078901610.1 | -
PSSA161: Phosphatidylserine syntase (n-C16:1) | CDP-1,2-dihexadec-9-enoylglycerol + L-Serine => CMP + H+ + Phosphatidylserine (dihexadec-9-enoyl, n-C16:1) | cytosol | 2.7.8.8 | WP_037908519.1 | -
PSD161: Phosphatidylserine decarboxylase (n-C16:1) | H+ + Phosphatidylserine (dihexadec-9-enoyl, n-C16:1) => CO2 + Phosphatidylethanolamine (dihexadec-9enoyl, n-C16:1) | cytosol | 4.1.1.65 | - | -
PAPA161: Phosphatidate phosphatase (n-C16:1) | H2O + 1,2-dihexadec-9-enoyl-sn-glycerol 3-phosphate => 1,2-Diacyl-sn-glycerol (dihexadec-9-enoyl, n-C16:1) + Phosphate | cytosol | - | WP_078901610.1 | -
DAGK161: Diacylglycerol kinase (n-C16:1) | 1,2-Diacyl-sn-glycerol (dihexadec-9-enoyl, n-C16:1) + ATP => ADP + H+ + 1,2-dihexadec-9-enoyl-sn-glycerol 3-phosphate | cytosol | - | WP_037913062.1 | -
G3PAT180: Glycerol-3-phosphate acyltransferase (C18:0) | Glycerol 3-phosphate + Octadecanoyl-ACP (n-C18:0ACP) => 1-octadecanoyl-sn-glycerol 3-phosphate + Acyl carrier protein | cytosol | 2.3.1.15 | - | -
AGPAT180: 1-octadecanoyl-sn-glycerol 3-phosphate O-acyltransferase (n-C18:0) | 1-octadecanoyl-sn-glycerol 3-phosphate + Octadecanoyl-ACP (n-C18:0ACP) => Acyl carrier protein + 1,2-dioctadecanoyl-sn-glycerol 3-phosphate | cytosol | 2.3.1.51 | WP_037908039.1 | -
DASYN180: CDP-diacylglycerol synthetase (n-C18:0) | CTP + H+ + 1,2-dioctadecanoyl-sn-glycerol 3-phosphate => CDP-1,2-dioctadecanoylglycerol + Diphosphate | cytosol | 2.7.7.41 | - | -
PGSA180: Phosphatidylglycerol synthase (n-C18:0) | CDP-1,2-dioctadecanoylglycerol + Glycerol 3-phosphate => CMP + H+ + Phosphatidylglycerophosphate (dioctadecanoyl, n-C18:0) | cytosol | 2.7.8.5 | - | -
PGPP180: Phosphatidylglycerol phosphate phosphatase (n-C18:0) | H2O + Phosphatidylglycerophosphate (dioctadecanoyl, n-C18:0) => Phosphatidylglycerol (dioctadecanoyl, n-C18:0) + Phosphate | cytosol | 3.1.3.27 | WP_078901610.1 | -
PAPA180: Phosphatidate phosphatase (n-C18:0) | H2O + 1,2-dioctadecanoyl-sn-glycerol 3-phosphate => 1,2-Diacyl-sn-glycerol (dioctadecanoyl, n-C18:0) + Phosphate | cytosol | - | WP_078901610.1 | -
DAGK180: Diacylglycerol kinase (n-C18:0) | 1,2-Diacyl-sn-glycerol (dioctadecanoyl, n-C18:0) + ATP => ADP + H+ + 1,2-dioctadecanoyl-sn-glycerol 3-phosphate | cytosol | - | WP_037913062.1 | -
G3PAT181: Glycerol-3-phosphate acyltransferase (C18:1) | Glycerol 3-phosphate + Cis-octadec-11-enoyl-[acyl-carrier protein] (n-C18:1) => 1-octadec-11-enoyl-sn-glycerol 3-phosphate + Acyl carrier protein | cytosol | 2.3.1.15 | - | -
AGPAT181: 1-octadec-7-enoyl-sn-glycerol 3-phosphate O-acyltransferase (n-C18:1) | 1-octadec-11-enoyl-sn-glycerol 3-phosphate + Cis-octadec-11-enoyl-[acyl-carrier protein] (n-C18:1) => Acyl carrier protein + 1,2-dioctadec-11-enoyl-sn-glycerol 3-phosphate | cytosol | 2.3.1.51 | WP_037908039.1 | -
DASYN181: CDP-diacylglycerol synthetase (n-C18:1) | CTP + H+ + 1,2-dioctadec-11-enoyl-sn-glycerol 3-phosphate => CDP-1,2-dioctadec-11-enoylglycerol + Diphosphate | cytosol | 2.7.7.41 | - | -
PGSA181: Phosphatidylglycerol synthase (n-C18:1) | CDP-1,2-dioctadec-11-enoylglycerol + Glycerol 3-phosphate => CMP + H+ + Phosphatidylglycerophosphate (dioctadec-11-enoyl, n-C18:1) | cytosol | 2.7.8.5 | - | -
PGPP181: Phosphatidylglycerol phosphate phosphatase (n-C18:1) | H2O + Phosphatidylglycerophosphate (dioctadec-11-enoyl, n-C18:1) => Phosphatidylglycerol (dioctadec-11-enoyl, n-C18:1) + Phosphate | cytosol | 3.1.3.27 | WP_078901610.1 | -
PAPA181: Phosphatidate phosphatase (n-C18:1) | H2O + 1,2-dioctadec-11-enoyl-sn-glycerol 3-phosphate => 1,2-Diacyl-sn-glycerol (dioctadec-11-enoyl, n-C18:1) + Phosphate | cytosol | - | WP_078901610.1 | -
DAGK181: Diacylglycerol kinase (n-C18:1) | 1,2-Diacyl-sn-glycerol (dioctadec-11-enoyl, n-C18:1) + ATP => ADP + H+ + 1,2-dioctadec-11-enoyl-sn-glycerol 3-phosphate | cytosol | - | WP_037913062.1 | -
G3PD1: Glycerol-3-phosphate dehydrogenase (NAD) | Glycerol 3-phosphate + NAD+ <=> Dihydroxyacetone phosphate + H+ + NADH | cytosol | 1.1.1.94 | WP_037910991.1 or WP_037912449.1 or WP_037913684.1 | -
2AGPGAT161: 2-acyl-glycerophospho-glycerol acyltransferase (n-C16:1) | 2-Acyl-sn-glycero-3-phosphoglycerol (n-C16:1) + ATP + Hexadecenoate (n-C16:1) => AMP + Phosphatidylglycerol (dihexadec-9-enoyl, n-C16:1) + Diphosphate | cytosol | - | WP_078901067.1 | -
LPLIPAL2G160: Lysophospholipase L2 (2-acylglycerophosphoglycerol, n-C16:0) | 2-Acyl-sn-glycero-3-phosphoglycerol (n-C16:0) + H2O => Glycerophosphoglycerol + H+ + Hexadecanoate (n-C16:0) | cytosol | - | - | -
GPDDA4: Glycerophosphodiester phosphodiesterase (Glycerophosphoglycerol) | Glycerophosphoglycerol + H2O => Glycerol + Glycerol 3-phosphate + H+ | cytosol | 3.1.4.46 | WP_051951560.1 | -
2AGPEAT160: 2-acyl-glycerophospho-ethanolamine acyltransferase (n-C16:0) | 2-Acyl-sn-glycero-3-phosphoethanolamine (n-C16:0) + ATP + Hexadecanoate (n-C16:0) => AMP + Phosphatidylethanolamine (dihexadecanoyl, n-C16:0) + Diphosphate | cytosol | 2.3.1.40 | WP_078901067.1 | -
2AGPGAT160: 2-acyl-glycerophospho-glycerol acyltransferase (n-C16:0) | 2-Acyl-sn-glycero-3-phosphoglycerol (n-C16:0) + ATP + Hexadecanoate (n-C16:0) => AMP + Phosphatidylglycerol (dihexadecanoyl, n-C16:0) + Diphosphate | cytosol | - | WP_078901067.1 | -
LPLIPAL2G161: Lysophospholipase L2 (2-acylglycerophosphoglycerol, n-C16:1) | 2-Acyl-sn-glycero-3-phosphoglycerol (n-C16:1) + H2O => Glycerophosphoglycerol + H+ + Hexadecenoate (n-C16:1) | cytosol | - | - | -
LPLIPAL2G180: Lysophospholipase L2 (2-acylglycerophosphoglycerol, n-C18:0) | 2-Acyl-sn-glycero-3-phosphoglycerol (n-C18:0) + H2O => Glycerophosphoglycerol + H+ + Octadecanoate (n-C18:0) | cytosol | - | - | -
2AGPEAT180: 2-acyl-glycerophospho-ethanolamine acyltransferase (n-C18:0) | 2-Acyl-sn-glycero-3-phosphoethanolamine (n-C18:0) + ATP + Octadecanoate (n-C18:0) => AMP + Phosphatidylethanolamine (dioctadecanoyl, n-C18:0) + Diphosphate | cytosol | 2.3.1.40 | WP_078901067.1 | -
2AGPGAT180: 2-acyl-glycerophospho-glycerol acyltransferase (n-C18:0) | 2-Acyl-sn-glycero-3-phosphoglycerol (n-C18:0) + ATP + Octadecanoate (n-C18:0) => AMP + Phosphatidylglycerol (dioctadecanoyl, n-C18:0) + Diphosphate | cytosol | - | WP_078901067.1 | -
LPLIPAL2G181: Lysophospholipase L2 (2-acylglycerophosphoglycerol, n-C18:1) | 2-Acyl-sn-glycero-3-phosphoglycerol (n-C18:1) + H2O => Glycerophosphoglycerol + H+ + Octadecenoate (n-C18:1) | cytosol | - | - | -
2AGPEAT181: 2-acyl-glycerophospho-ethanolamine acyltransferase (n-C18:1) | 2-Acyl-sn-glycero-3-phosphoethanolamine (n-C18:1) + ATP + Octadecenoate (n-C18:1) => AMP + Phosphatidylethanolamine (dioctadec-11-enoyl, n-C18:1) + Diphosphate | cytosol | - | WP_078901067.1 | -
2AGPGAT181: 2-acyl-glycerophospho-glycerol acyltransferase (n-C18:1) | 2-Acyl-sn-glycero-3-phosphoglycerol (n-C18:1) + ATP + Octadecenoate (n-C18:1) => AMP + Phosphatidylglycerol (dioctadec-11-enoyl, n-C18:1) + Diphosphate | cytosol | - | WP_078901067.1 | -
PAPA120pp: Phosphatidate phosphatase (periplasmic, n-C12:0) | H2O + 1,2-didodecanoyl-sn-glycerol 3-phosphate => 1,2-Diacyl-sn-glycerol (didodecanoyl, n-C12:0) + Phosphate | periplasm | - | WP_078901610.1 | -
PAPA140pp: Phosphatidate phosphatase (periplasmic, n-C14:0) | H2O + 1,2-ditetradecanoyl-sn-glycerol 3-phosphate => 1,2-Diacyl-sn-glycerol (ditetradecanoyl, n-C14:0) + Phosphate | periplasm | - | WP_078901610.1 | -
PAPA141pp: Phosphatidate phosphatase (periplasmic, n-C14:1) | H2O + 1,2-ditetradec-7-enoyl-sn-glycerol 3-phosphate => 1,2-Diacyl-sn-glycerol (ditetradec-7-enoyl, n-C14:1) + Phosphate | periplasm | - | WP_078901610.1 | -
PAPA160pp: Phosphatidate phosphatase (periplasmic, n-C16:0) | H2O + 1,2-dihexadecanoyl-sn-glycerol 3-phosphate => 1,2-Diacyl-sn-glycerol (dihexadecanoyl, n-C16:0) + Phosphate | periplasm | 3.1.3.4 | WP_078901610.1 | -
PAPA161pp: Phosphatidate phosphatase (periplasmic, n-C16:1) | H2O + 1,2-dihexadec-9-enoyl-sn-glycerol 3-phosphate => 1,2-Diacyl-sn-glycerol (dihexadec-9-enoyl, n-C16:1) + Phosphate | periplasm | - | WP_078901610.1 | -
PAPA180pp: Phosphatidate phosphatase (periplasmic, n-C18:0) | H2O + 1,2-dioctadecanoyl-sn-glycerol 3-phosphate => 1,2-Diacyl-sn-glycerol (dioctadecanoyl, n-C18:0) + Phosphate | periplasm | - | WP_078901610.1 | -
PAPA181pp: Phosphatidate phosphatase (periplasmic, n-C18:1) | H2O + 1,2-dioctadec-11-enoyl-sn-glycerol 3-phosphate => 1,2-Diacyl-sn-glycerol (dioctadec-11-enoyl, n-C18:1) + Phosphate | periplasm | - | WP_078901610.1 | -
PGPP160pp: Phosphatidylglycerol phosphate phosphatase (periplasm, n-C16:0) | H2O + Phosphatidylglycerophosphate (dihexadecanoyl, n-C16:0) => Phosphatidylglycerol (dihexadecanoyl, n-C16:0) + Phosphate | periplasm | 3.1.3.27 | WP_078901610.1 | -
PLIPA1G160pp: Phospholipase A1 (phosphatidylglycerol, n-C16:0) (periplasm) | H2O + Phosphatidylglycerol (dihexadecanoyl, n-C16:0) => 2-Acyl-sn-glycero-3-phosphoglycerol (n-C16:0) + H+ + Hexadecanoate (n-C16:0) | periplasm | - | - | -
PGPP161pp: Phosphatidylglycerol phosphate phosphatase (periplasm, n-C16:1) | H2O + Phosphatidylglycerophosphate (dihexadec-9-enoyl, n-C16:1) => Phosphatidylglycerol (dihexadec-9-enoyl, n-C16:1) + Phosphate | periplasm | 3.1.3.27 | WP_078901610.1 | -
PLIPA1G161pp: Phospholipase A1 (phosphatidylglycerol, n-C16:1) (periplasm) | H2O + Phosphatidylglycerol (dihexadec-9-enoyl, n-C16:1) => 2-Acyl-sn-glycero-3-phosphoglycerol (n-C16:1) + H+ + Hexadecenoate (n-C16:1) | periplasm | - | - | -
PLIPA1E120pp: Phospholipase A1 (phosphatidylethanolamine, n-C12:0) (periplasm) | H2O + Phosphatidylethanolamine (didodecanoyl, n-C12:0) => 2-Acyl-sn-glycero-3-phosphoethanolamine (n-C12:0) + Dodecanoate (n-C12:0) + H+ | periplasm | - | - | -
PLIPA1E140pp: Phospholipase A1 (phosphatidylethanolamine, n-C14:0) (periplasm) | H2O + Phosphatidylethanolamine (ditetradecanoyl, n-C14:0) => 2-Acyl-sn-glycero-3-phosphoethanolamine (n-C14:0) + H+ + Tetradecanoate (n-C14:0) | periplasm | - | - | -
PLIPA1E141pp: Phospholipase A1 (phosphatidylethanolamine, n-C14:1) (periplasm) | H2O + Phosphatidylethanolamine (ditetradec-7-enoyl, n-C14:1) => 2-Acyl-sn-glycero-3-phosphoethanolamine (n-C14:1) + H+ + Tetradecenoate (n-C14:1) | periplasm | - | - | -
PLIPA1E160pp: Phospholipase A1 (phosphatidylethanolamine, n-C16:0) (periplasm) | H2O + Phosphatidylethanolamine (dihexadecanoyl, n-C16:0) => 2-Acyl-sn-glycero-3-phosphoethanolamine (n-C16:0) + H+ + Hexadecanoate (n-C16:0) | periplasm | 3.1.1.32 | - | -
PLIPA1E161pp: Phospholipase A1 (phosphatidylethanolamine, n-C16:1) (periplasm) | H2O + Phosphatidylethanolamine (dihexadec-9enoyl, n-C16:1) => 2-Acyl-sn-glycero-3-phosphoethanolamine (n-C16:1) + H+ + Hexadecenoate (n-C16:1) | periplasm | - | - | -
PLIPA1E180pp: Phospholipase A1 (phosphatidylethanolamine, n-C18:0) (periplasm) | H2O + Phosphatidylethanolamine (dioctadecanoyl, n-C18:0) => 2-Acyl-sn-glycero-3-phosphoethanolamine (n-C18:0) + H+ + Octadecanoate (n-C18:0) | periplasm | 3.1.1.32 | - | -
PLIPA1E181pp: Phospholipase A1 (phosphatidylethanolamine, n-C18:1) (periplasm) | H2O + Phosphatidylethanolamine (dioctadec-11-enoyl, n-C18:1) => 2-Acyl-sn-glycero-3-phosphoethanolamine (n-C18:1) + H+ + Octadecenoate (n-C18:1) | periplasm | - | - | -
PLIPA1G180pp: Phospholipase A1 (phosphatidylglycerol, n-C18:0) (periplasm) | H2O + Phosphatidylglycerol (dioctadecanoyl, n-C18:0) => 2-Acyl-sn-glycero-3-phosphoglycerol (n-C18:0) + H+ + Octadecanoate (n-C18:0) | periplasm | - | - | -
PLIPA1G181pp: Phospholipase A1 (phosphatidylglycerol, n-C18:1) (periplasm) | H2O + Phosphatidylglycerol (dioctadec-11-enoyl, n-C18:1) => 2-Acyl-sn-glycero-3-phosphoglycerol (n-C18:1) + H+ + Octadecenoate (n-C18:1) | periplasm | - | - | -
DAGK120: Diacylglycerol kinase (n-C12:0) | 1,2-Diacyl-sn-glycerol (didodecanoyl, n-C12:0) + ATP => ADP + H+ + 1,2-didodecanoyl-sn-glycerol 3-phosphate | cytosol | - | WP_037913062.1 | -
PAPA120: Phosphatidate phosphatase (n-C12:0) | H2O + 1,2-didodecanoyl-sn-glycerol 3-phosphate => 1,2-Diacyl-sn-glycerol (didodecanoyl, n-C12:0) + Phosphate | cytosol | - | WP_078901610.1 | -
DAGK140: Diacylglycerol kinase (n-C14:0) | 1,2-Diacyl-sn-glycerol (ditetradecanoyl, n-C14:0) + ATP => ADP + H+ + 1,2-ditetradecanoyl-sn-glycerol 3-phosphate | cytosol | - | WP_037913062.1 | -
PAPA140: Phosphatidate phosphatase (n-C14:0) | H2O + 1,2-ditetradecanoyl-sn-glycerol 3-phosphate => 1,2-Diacyl-sn-glycerol (ditetradecanoyl, n-C14:0) + Phosphate | cytosol | - | WP_078901610.1 | -
DAGK141: Diacylglycerol kinase (n-C14:1) | 1,2-Diacyl-sn-glycerol (ditetradec-7-enoyl, n-C14:1) + ATP => ADP + H+ + 1,2-ditetradec-7-enoyl-sn-glycerol 3-phosphate | cytosol | - | WP_037913062.1 | -
PAPA141: Phosphatidate phosphatase (n-C14:1) | H2O + 1,2-ditetradec-7-enoyl-sn-glycerol 3-phosphate => 1,2-Diacyl-sn-glycerol (ditetradec-7-enoyl, n-C14:1) + Phosphate | cytosol | - | WP_078901610.1 | -